# RNA polymerase - Niabella ginsenosidivorans
KEGG pathway nia03020
Organism: Niabella ginsenosidivorans (Prokaryotes > Bacteria > Bacteroidota > Niabella)
Derived from the reference map by orthology, which does not show that the pathway is active here.
Class: Genetic Information Processing > Transcription

[Genes]
  A8C56_16075: DNA-directed RNA polymerase subunit beta [K03043; EC 2.7.7.6]
  A8C56_16070: DNA-directed RNA polymerase subunit beta' [K03046; EC 2.7.7.6]
  A8C56_01000: DNA-directed RNA polymerase subunit alpha [K03040; EC 2.7.7.6]
  A8C56_12210: hypothetical protein [K03048]
